Organism: Brassica oleracea var. oleracea
Source: Boleracea_oleraceaCyc enzyme list, placed on PMN pathways by enzyme name (computationally predicted pathway/genome database)

Steps:
1. ammonium + L-glutamate + ATP => H+ + L-glutamine + ADP + phosphate (EC 6.3.1.2)
   enzyme: glutamine synthetase, encoded by Bo2g013150, Bo1g101640, Bo6g067170, Bo3g001150, Bo8g030490, Bo2g052760, Bo1g119140, Bo4g136670, Bo7g043480, Bo5g130530, Bo4g134700, Bo8g082540, Bo3g070270, Bo1g034320, Bo9g163050, Bo6g014300, Bo5g072700, Bo5g122570, Bo8g107520

Genes (19): Bo2g013150, Bo1g101640, Bo6g067170, Bo3g001150, Bo8g030490, Bo2g052760, Bo1g119140, Bo4g136670, Bo7g043480, Bo5g130530, Bo4g134700, Bo8g082540, Bo3g070270, Bo1g034320, Bo9g163050, Bo6g014300, Bo5g072700, Bo5g122570, Bo8g107520

This is the pathway L-glutamine biosynthesis I

Identifier: GLNSYN-PWY
Synonyms: L-glutamine - L-glutamate pathway
Pathway class: Ammonia Assimilation; L-glutamine Biosynthesis
Part of: ammonia assimilation cycle I
Linked pathways: L-glutamate -> L-glutamate Biosynthesis
Evidence in the reference record: experimental

Summary (from the reference record of this pathway):
In addition to be a building block for protein synthesis, glutamine, along with glutamate, asparagine, and aspartate are used to transport nitrogen through out the plant, and they represent 70% total free amino acids in Arabidopsis. Nitrogen is first assimilated from the soil into glutamine and glutamate via glutamine synthetase and glutamate synthase, and later into aspartate and asparagine via aspartate aminotransferase and asparagine synthetase. Plants have two types of glutamine synthetase isoenzymes: one located in the cytosol (GS1) and the other in the chloroplast (GS2). The Arabidopsis GS1 is encoded by a small family of five genes, whereas GS2 is encoded by a single gene. GS1 is the major form of glutamine synthetase detected in the root. In leaves, both GS1 and GS2 are abundant. GS1 is induced by sucrose. GS2 is induced by light (indeed phytochrome) and sucrose. The sucrose-inductions of GS1 and GS2 are at both mRNA and enzyme activity levels. In contrast, amino acids (aspartate, asparagine, glutamate and glutamine) were shown to have an antagonistic effect on the sucrose-induction of GS1 and GS2. Thus, the metabolic regulation of GS1 and GS2 in plant is controlled by the relative ratio of carbon versus nitrogen[PMID 10482686].
